Organism: Leptothrix ochracea L12. Proteins placed by automatic annotation (unreviewed entries).

Sub-pathway: iminoaspartate from L-aspartate (oxidase route)
Step 1 of 1: L-aspartate oxidase (EC 1.4.3.16). Genes: LepocDRAFT_00000920 (I4Z573)
  L-aspartate + O2 = iminosuccinate + H2O2 [RHEA:25876]

Sub-pathway: quinolinate from iminoaspartate
Step 1 of 1: quinolinate synthase (EC 2.5.1.72). Genes: LepocDRAFT_00000910 (I4Z572)
  iminosuccinate + dihydroxyacetone phosphate = quinolinate + phosphate + 2 H2O + H(+) [RHEA:25888]

Sub-pathway: nicotinate D-ribonucleotide from quinolinate
Step 1 of 1: nicotinate-nucleotide diphosphorylase (carboxylating) (EC 2.4.2.19). Genes: LepocDRAFT_00003290 (I4Z5V5)
  nicotinate beta-D-ribonucleotide + CO2 + diphosphate = quinolinate + 5-phospho-alpha-D-ribose 1-diphosphate + 2 H(+) [RHEA:12733]

Pathway: NAD(+) biosynthesis (cofactor biosynthesis) in Leptothrix ochracea L12.
